L-methionine biosynthesis via salvage pathway in Microbulbifer rhizosphaerae

Class: Amino-acid biosynthesis. Proteins placed by automatic annotation (unreviewed entries).

Sub-pathway: S-methyl-5-thio-alpha-D-ribose 1-phosphate from S-methyl-5'-thioadenosine (phosphorylase route)
Step 1 of 1: S-methyl-5'-thioadenosine phosphorylase (EC 2.4.2.28). Genes: mtnP (FHS09_000268, A0A7W4W940)
  S-methyl-5'-thioadenosine + phosphate = 5-(methylsulfanyl)-alpha-D-ribose 1-phosphate + adenine [RHEA:11852]
